Organism: Halomonas lysinitropha. Proteins placed by automatic annotation (unreviewed entries).

Sub-pathway: ADP-L-glycero-beta-D-manno-heptose from D-glycero-beta-D-manno-heptose 7-phosphate
Step 1 of 4: D-glycero-beta-D-manno-heptose-7-phosphate kinase (EC 2.7.1.167); D-glycero-beta-D-manno-heptose 1-phosphate adenylyltransferase (EC 2.7.7.70). Genes: hldE (HALO32_00255, A0A5K1HY40)
  D-glycero-beta-D-manno-heptose 7-phosphate + ATP = D-glycero-beta-D-manno-heptose 1,7-bisphosphate + ADP + H(+) [RHEA:27473]
  D-glycero-beta-D-manno-heptose 1-phosphate + ATP + H(+) = ADP-D-glycero-beta-D-manno-heptose + diphosphate [RHEA:27465]
Step 4 of 4: ADP-glyceromanno-heptose 6-epimerase (EC 5.1.3.20). Genes: hldD (HALO32_00265, A0A5K1HY48)
  ADP-D-glycero-beta-D-manno-heptose = ADP-L-glycero-beta-D-manno-heptose [RHEA:17577]

Pathway: ADP-L-glycero-beta-D-manno-heptose biosynthesis (nucleotide-sugar biosynthesis) in Halomonas lysinitropha.
